# Protein biosynthesis > organelle machinery > plastidial ribosome > large ribosomal subunit proteome > component psRPL3

Organism: Avicennia marina
Source: MapMan bin assignment (PLAZA 5.0)

Genes assigned to this bin (1):
- MSTRG.4991

Identifier: 17.7.2.1.3
Parent bin: Protein biosynthesis > organelle machinery > plastidial ribosome > large ribosomal subunit proteome
